Organism: Gordonia sihwensis NBRC 108236. Proteins placed by automatic annotation (unreviewed entries).

Other members. Genes: upp (GSI01S_14_01450, L7LM03)

Pathway: UMP biosynthesis via salvage pathway (pyrimidine metabolism) in Gordonia sihwensis NBRC 108236.
